One subsystem of Path2Models BMID000000141431, a genome-scale metabolic model of Selaginella moellendorffii: 77 reactions and 128 genes.
The model assigns no subsystems; reactions are grouped by the KEGG pathway of their KEGG reaction, so a group may be only a fragment of its pathway. Arrows are two-way because the pipeline did not curate directions.

reaction | equation | compartment | EC | gene rule | PMID
ATP:UMP phosphotransferase | UDP + ADP <-> ATP + UMP(2-) | intracellular | 2.7.4.14, 2.7.4.22, 2.7.4.25, 2.7.4.4 | LOC9637656 [SELMODRAFT_130301] or LOC9644102 [SELMODRAFT_134076] or LOC9658757 [SELMODRAFT_235054] | -
UDP phosphohydrolase | UDP + H2O <-> H(+) + UMP(2-) + phosphate | intracellular | 3.1.3.31, 3.6.1.15, 3.6.1.22, 3.6.1.42, 3.6.1.5, 3.6.1.6, 3.6.1.9, 3.6.4.9 | LOC9633815 [SELMODRAFT_233281] or LOC9641848 [SELMODRAFT_94922] | -
UMP:diphosphate phospho-alpha-D-ribosyltransferase | uracil + 5-phosphoribosyl diphosphate <-> diphosphate(3-) + UMP(2-) | intracellular | 2.4.2.9 | LOC9656061 [SELMODRAFT_127194] or LOC9637290 [SELMODRAFT_98279] | -
Orotidine-5'-phosphate:diphosphate phospho-alpha-D-ribosyl-transferase | orotate + 5-phosphoribosyl diphosphate <-> diphosphate(3-) + orotidine 5'-phosphate(3-) | intracellular | 2.4.2.10 | LOC9635814 [SELMODRAFT_269777] or LOC9635450 [SELMODRAFT_448325] | -
orotidine-5'-phosphate carboxy-lyase (UMP-forming) | H(+) + orotidine 5'-phosphate(3-) <-> CO(2) + UMP(2-) | intracellular | 4.1.1.23 | LOC9635814 [SELMODRAFT_269777] or LOC9635450 [SELMODRAFT_448325] | -
N-Carbamoyl-beta-alanine amidohydrolase | 2 H(+) + H2O + N-carbamoyl-beta-alaninate <-> CO(2) + beta-alanine zwitterion + NH4(+) | intracellular | 3.5.1.6 | LOC9633157 [SELMODRAFT_88684] | -
3-Ureidoisobutyrate amidohydrolase | 2 H(+) + 3-ureido-isobutyrate + H2O <-> CO(2) + NH4(+) + 3-aminoisobutyric acid | intracellular | 3.5.1.6 | LOC9633157 [SELMODRAFT_88684] | -
UTP:ammonia ligase (ADP-forming) | 2 H(+) + CTP(3-) + ADP + phosphate <-> UTP (3-) + NH4(+) + ATP | intracellular | 6.3.4.2 | LOC9640472 [SELMODRAFT_96554] | -
Cytidine aminohydrolase | H(+) + H2O + cytidine <-> NH4(+) + uridine | intracellular | 3.5.4.5 | LOC9632243 [SELMODRAFT_73389] or LOC9631810 [SELMODRAFT_87303] | -
dCMP aminohydrolase | H(+) + H2O + dCMP(2-) <-> NH4(+) + dUMP | intracellular | 3.5.4.12, 3.5.4.14 | LOC9645523 [SELMODRAFT_6274] | -
dUTP nucleotidohydrolase | H2O + dUTP(3-) <-> H(+) + diphosphate(3-) + dUMP | intracellular | 3.6.1.19, 3.6.1.23 | LOC9637932 [SELMODRAFT_232059] or LOC9641955 [SELMODRAFT_74723] | -
ATP:dUMP phosphotransferase | dUDP + ADP <-> dUMP + ATP | intracellular | 2.7.4.14, 2.7.4.22, 2.7.4.25, 2.7.4.4, 2.7.4.9, 2.7.4.- | LOC9635516 [SELMODRAFT_111305] or LOC9649903 [SELMODRAFT_122192] | -
ATP:deoxyuridine 5'-phosphotransferase | H(+) + dUMP + ADP <-> ATP + 2'-deoxyuridine | intracellular | 2.7.1.21, 2.7.1.76 | LOC9630071 [SELMODRAFT_403348] or LOC9642745 [SELMODRAFT_412008] | -
Deoxycytidine aminohydrolase | H(+) + H2O + 2'-deoxycytidine <-> NH4(+) + 2'-deoxyuridine | intracellular | 3.5.4.14, 3.5.4.5 | LOC9632243 [SELMODRAFT_73389] or LOC9631810 [SELMODRAFT_87303] | -
5,10-Methylenetetrahydrofolate:dUMP C-methyltransferase | (6R)-5,10-methylenetetrahydrofolate + dUMP <-> dTMP + dihydrofolate(2-) | intracellular | 2.1.1.45 | LOC9648081 [SELMODRAFT_233517] or LOC9661357 [SELMODRAFT_404548] | -
ATP:dTMP phosphotransferase | dTDP + ADP <-> dTMP + ATP | intracellular | 2.7.4.12, 2.7.4.9 | LOC9635516 [SELMODRAFT_111305] or LOC9649903 [SELMODRAFT_122192] | -
dTDP phosphohydrolase | dTDP + H2O <-> H(+) + dTMP + phosphate | intracellular | 3.1.3.2, 3.6.1.15, 3.6.1.5 | LOC9633815 [SELMODRAFT_233281] or LOC9641848 [SELMODRAFT_94922] | -
Thymidylate 5'-phosphohydrolase | H2O + dTMP <-> thymidine + phosphate | intracellular | 3.1.3.35, 3.1.3.5 | SELMODRAFT_14959 or SELMODRAFT_441080 or LOC9655794 [SELMODRAFT_74272] or LOC9636089 [SELMODRAFT_87683] | -
ATP:thymidine 5'-phosphotransferase | H(+) + dTMP + ADP <-> ATP + thymidine | intracellular | 2.7.1.21 | LOC9630071 [SELMODRAFT_403348] or LOC9642745 [SELMODRAFT_412008] | -
UTP:RNA uridylyltransferase | diphosphate(3-) + A 3'-phosphopolynucleotide <-> UTP (3-) + A 3'-phosphopolynucleotide | intracellular | 2.7.7.48, 2.7.7.52, 2.7.7.6 | LOC9646182 [SELMODRAFT_104121] or LOC9646588 [SELMODRAFT_105067] or LOC9649759 [SELMODRAFT_105350] or LOC9633803 [SELMODRAFT_110201] or LOC9633884 [SELMODRAFT_115080] or LOC9635595 [SELMODRAFT_115881] or LOC9644591 [SELMODRAFT_120289] or LOC9656713 [SELMODRAFT_125489] or LOC9657454 [SELMODRAFT_125701] or LOC9662703 [SELMODRAFT_127452] or LOC9638622 [SELMODRAFT_128226] or LOC9662260 [SELMODRAFT_128885] or SELMODRAFT_137778 or rpoC2 [SELMODRAFT_137828] or LOC9630865 [SELMODRAFT_144908] or LOC9640680 [SELMODRAFT_148107] or LOC9630425 [SELMODRAFT_150734] or LOC9650049 [SELMODRAFT_160051] or LOC9651557 [SELMODRAFT_172903] or LOC9642202 [SELMODRAFT_173532] or LOC9642373 [SELMODRAFT_173570] or LOC9654628 [SELMODRAFT_180179] or LOC9653015 [SELMODRAFT_181697] or LOC9635869 [SELMODRAFT_228648] or LOC9632496 [SELMODRAFT_231624] or LOC9648845 [SELMODRAFT_232741] or SELMODRAFT_233747 or LOC9646487 [SELMODRAFT_236641] or SELMODRAFT_236845 or LOC9641079 [SELMODRAFT_270143] or LOC9634924 [SELMODRAFT_407201] or LOC9650082 [SELMODRAFT_409226] or LOC9657698 [SELMODRAFT_414649] or LOC9660351 [SELMODRAFT_418944] or LOC9653612 [SELMODRAFT_424745] or LOC9638767 [SELMODRAFT_443461] or LOC9653809 [SELMODRAFT_446351] or LOC9638332 [SELMODRAFT_447395] or SELMODRAFT_49918 or LOC9642714 [SELMODRAFT_75337] or LOC9641495 [SELMODRAFT_75793] or LOC9630483 [SELMODRAFT_77443] or LOC9643716 [SELMODRAFT_79899] or LOC9655372 [SELMODRAFT_83849] or LOC9632580 [SELMODRAFT_87027] or LOC9642356 [SELMODRAFT_95006] or rpoB [SemoP_p005] or rpoC1 [SemoP_p006] or rpoC2 [SemoP_p007] or rpoA [SemoP_p046] | -
polyribonucleotide:phosphate uridylyltransferase | UDP + A 3'-phosphopolynucleotide <-> A 3'-phosphopolynucleotide + phosphate | intracellular | 2.7.7.8 | LOC9657312 [SELMODRAFT_113341] or LOC9656549 [SELMODRAFT_77425] or LOC9635320 [SELMODRAFT_84724] | -
CTP:RNA cytidylyltransferase (DNA-directed) | A 3'-phosphopolynucleotide + CTP(3-) <-> diphosphate(3-) + A 3'-phosphopolynucleotide | intracellular | 2.7.7.48, 2.7.7.6 | LOC9646182 [SELMODRAFT_104121] or LOC9646588 [SELMODRAFT_105067] or LOC9649759 [SELMODRAFT_105350] or LOC9633803 [SELMODRAFT_110201] or LOC9633884 [SELMODRAFT_115080] or LOC9635595 [SELMODRAFT_115881] or LOC9644591 [SELMODRAFT_120289] or LOC9656713 [SELMODRAFT_125489] or LOC9657454 [SELMODRAFT_125701] or LOC9662703 [SELMODRAFT_127452] or LOC9638622 [SELMODRAFT_128226] or LOC9662260 [SELMODRAFT_128885] or SELMODRAFT_137778 or rpoC2 [SELMODRAFT_137828] or LOC9630865 [SELMODRAFT_144908] or LOC9640680 [SELMODRAFT_148107] or LOC9630425 [SELMODRAFT_150734] or LOC9650049 [SELMODRAFT_160051] or LOC9651557 [SELMODRAFT_172903] or LOC9642202 [SELMODRAFT_173532] or LOC9642373 [SELMODRAFT_173570] or LOC9654628 [SELMODRAFT_180179] or LOC9653015 [SELMODRAFT_181697] or LOC9635869 [SELMODRAFT_228648] or LOC9632496 [SELMODRAFT_231624] or LOC9648845 [SELMODRAFT_232741] or SELMODRAFT_233747 or LOC9646487 [SELMODRAFT_236641] or SELMODRAFT_236845 or LOC9641079 [SELMODRAFT_270143] or LOC9634924 [SELMODRAFT_407201] or LOC9650082 [SELMODRAFT_409226] or LOC9657698 [SELMODRAFT_414649] or LOC9660351 [SELMODRAFT_418944] or LOC9653612 [SELMODRAFT_424745] or LOC9638767 [SELMODRAFT_443461] or LOC9653809 [SELMODRAFT_446351] or LOC9638332 [SELMODRAFT_447395] or SELMODRAFT_49918 or LOC9642714 [SELMODRAFT_75337] or LOC9641495 [SELMODRAFT_75793] or LOC9630483 [SELMODRAFT_77443] or LOC9643716 [SELMODRAFT_79899] or LOC9655372 [SELMODRAFT_83849] or LOC9632580 [SELMODRAFT_87027] or LOC9642356 [SELMODRAFT_95006] or rpoB [SemoP_p005] or rpoC1 [SemoP_p006] or rpoC2 [SemoP_p007] or rpoA [SemoP_p046] | -
polyribonucleotide:phosphate cytidylyltransferase | CDP + A 3'-phosphopolynucleotide <-> A 3'-phosphopolynucleotide + phosphate | intracellular | 2.7.7.8 | LOC9657312 [SELMODRAFT_113341] or LOC9656549 [SELMODRAFT_77425] or LOC9635320 [SELMODRAFT_84724] | -
Deoxycytidine triphosphate:DNA deoxynucleotidyltransferase (DNA-directed) | diphosphate(3-) + DNA <-> dCTP(3-) + DNA | intracellular | 2.7.7.7 | LOC9660127 [SELMODRAFT_110038] or LOC9647377 [SELMODRAFT_111965] or LOC9648149 [SELMODRAFT_115079] or SELMODRAFT_135234 or LOC9637026 [SELMODRAFT_138015] or LOC9651189 [SELMODRAFT_180322] or LOC9643052 [SELMODRAFT_232193] or LOC9638834 [SELMODRAFT_236823] or LOC9641231 [SELMODRAFT_236997] or LOC9648226 [SELMODRAFT_420136] or LOC9632387 [SELMODRAFT_429905] or LOC9640238 [SELMODRAFT_441552] or SELMODRAFT_442263 or SELMODRAFT_445541 or LOC9661796 [SELMODRAFT_78436] or LOC9662178 [SELMODRAFT_78525] or LOC9654386 [SELMODRAFT_82310] or LOC9633347 [SELMODRAFT_88080] or SELMODRAFT_88436 or LOC9630949 [SELMODRAFT_88603] or LOC9641662 [SELMODRAFT_413713] | -
dCTP:uridine 5'-phosphotransferase | 2 H(+) + dCDP + UMP(2-) <-> uridine + dCTP(3-) | intracellular | 2.7.1.48 | LOC9630863 [SELMODRAFT_440038] | -
dCTP:cytidine 5'-phosphotransferase | 2 H(+) + CMP + dCDP <-> cytidine + dCTP(3-) | intracellular | 2.7.1.48 | LOC9630863 [SELMODRAFT_440038] | -
ATP:cytidine 5'-phosphotransferase | H(+) + CMP + ADP <-> ATP + cytidine | intracellular | 2.7.1.-, 2.7.1.48, 2.7.1.76 | LOC9630863 [SELMODRAFT_440038] | -
UTP:cytidine 5'-phosphotransferase | 2 H(+) + UDP + CMP <-> UTP (3-) + cytidine | intracellular | 2.7.1.48 | LOC9630863 [SELMODRAFT_440038] | -
GTP:cytidine 5'-phosphotransferase | H(+) + cytidine + GTP <-> H(+) + GDP(2-) + CMP | intracellular | 2.7.1.-, 2.7.1.48 | LOC9630863 [SELMODRAFT_440038] | -
GTP:uridine 5'-phosphotransferase | H(+) + uridine + GTP <-> H(+) + GDP(2-) + UMP(2-) | intracellular | 2.7.1.48 | LOC9630863 [SELMODRAFT_440038] | -
ATP:uridine 5'-phosphotransferase | H(+) + ADP + UMP(2-) <-> uridine + ATP | intracellular | 2.7.1.48 | LOC9630863 [SELMODRAFT_440038] | -
UTP:uridine 5'-phosphotransferase | 2 H(+) + UDP + UMP(2-) <-> UTP (3-) + uridine | intracellular | 2.7.1.48 | LOC9630863 [SELMODRAFT_440038] | -
ITP:uridine 5'-phosphotransferase | 2 H(+) + UMP(2-) + IDP <-> uridine + ITP(3-) | intracellular | 2.7.1.48 | LOC9630863 [SELMODRAFT_440038] | -
ITP:cytidine 5'-phosphotransferase | 2 H(+) + CMP + IDP <-> cytidine + ITP(3-) | intracellular | 2.7.1.48 | LOC9630863 [SELMODRAFT_440038] | -
dATP:cytidine 5'-phosphotransferase | H(+) + CMP + dADP <-> dATP + cytidine | intracellular | 2.7.1.48 | LOC9630863 [SELMODRAFT_440038] | -
dGTP:cytidine 5'-phosphotransferase | 2 H(+) + CMP + dGDP <-> cytidine + dGTP(3-) | intracellular | 2.7.1.48 | LOC9630863 [SELMODRAFT_440038] | -
dTTP:cytidine 5'-phosphotransferase | 2 H(+) + dTDP + CMP <-> cytidine + dTTP(3-) | intracellular | 2.7.1.48 | LOC9630863 [SELMODRAFT_440038] | -
dUTP:cytidine 5'-phosphotransferase | 2 H(+) + CMP + dUDP <-> cytidine + dUTP(3-) | intracellular | 2.7.1.48 | LOC9630863 [SELMODRAFT_440038] | -
Cytidine-5'-monophosphate phosphohydrolase | H2O + CMP <-> cytidine + phosphate | intracellular | 3.1.3.1, 3.1.3.2, 3.1.3.5 | SELMODRAFT_14959 or SELMODRAFT_441080 or LOC9655794 [SELMODRAFT_74272] or LOC9636089 [SELMODRAFT_87683] | -
dUTP:uridine 5'-phosphotransferase | 2 H(+) + dUDP + UMP(2-) <-> uridine + dUTP(3-) | intracellular | 2.7.1.48 | LOC9630863 [SELMODRAFT_440038] | -
ATP:dUDP phosphotransferase | H(+) + ATP + dUDP <-> dUTP(3-) + ADP | intracellular | 2.7.4.6 | LOC9653659 [SELMODRAFT_109077] or LOC9658287 [SELMODRAFT_114076] or LOC9661744 [SELMODRAFT_162298] or LOC9631996 [SELMODRAFT_171292] or LOC9636452 [SELMODRAFT_228272] or LOC9656149 [SELMODRAFT_443584] or LOC9646895 [SELMODRAFT_77448] | -
dATP:uridine 5'-phosphotransferase | H(+) + dADP + UMP(2-) <-> dATP + uridine | intracellular | 2.7.1.48 | LOC9630863 [SELMODRAFT_440038] | -
dGTP:uridine 5'-phosphotransferase | 2 H(+) + dGDP + UMP(2-) <-> uridine + dGTP(3-) | intracellular | 2.7.1.48 | LOC9630863 [SELMODRAFT_440038] | -
dTTP:uridine 5'-phosphotransferase | 2 H(+) + dTDP + UMP(2-) <-> uridine + dTTP(3-) | intracellular | 2.7.1.48 | LOC9630863 [SELMODRAFT_440038] | -
deoxythymidine triphosphate:DNA deoxynucleotidyltransferase (DNA-directed) | diphosphate(3-) + DNA <-> dTTP(3-) + DNA | intracellular | 2.7.7.7 | LOC9660127 [SELMODRAFT_110038] or LOC9647377 [SELMODRAFT_111965] or LOC9648149 [SELMODRAFT_115079] or SELMODRAFT_135234 or LOC9637026 [SELMODRAFT_138015] or LOC9651189 [SELMODRAFT_180322] or LOC9643052 [SELMODRAFT_232193] or LOC9638834 [SELMODRAFT_236823] or LOC9641231 [SELMODRAFT_236997] or LOC9648226 [SELMODRAFT_420136] or LOC9632387 [SELMODRAFT_429905] or LOC9640238 [SELMODRAFT_441552] or SELMODRAFT_442263 or SELMODRAFT_445541 or LOC9661796 [SELMODRAFT_78436] or LOC9662178 [SELMODRAFT_78525] or LOC9654386 [SELMODRAFT_82310] or LOC9633347 [SELMODRAFT_88080] or SELMODRAFT_88436 or LOC9630949 [SELMODRAFT_88603] or LOC9641662 [SELMODRAFT_413713] | -
ATP:dTDP phosphotransferase | H(+) + dTDP + ATP <-> dTTP(3-) + ADP | intracellular | 2.7.4.6 | LOC9653659 [SELMODRAFT_109077] or LOC9658287 [SELMODRAFT_114076] or LOC9661744 [SELMODRAFT_162298] or LOC9631996 [SELMODRAFT_171292] or LOC9636452 [SELMODRAFT_228272] or LOC9656149 [SELMODRAFT_443584] or LOC9646895 [SELMODRAFT_77448] | -
dTTP nucleotidohydrolase | H2O + dTTP(3-) <-> H(+) + dTDP + phosphate | intracellular | 3.6.1.15, 3.6.1.39, 3.6.1.5 | LOC9633815 [SELMODRAFT_233281] or LOC9641848 [SELMODRAFT_94922] | -
Uridine 5'-monophosphate phosphohydrolase | H2O + UMP(2-) <-> uridine + phosphate | intracellular | 3.1.3.1, 3.1.3.2, 3.1.3.25, 3.1.3.31, 3.1.3.5, 3.1.4.16 | SELMODRAFT_14959 or SELMODRAFT_441080 or LOC9655794 [SELMODRAFT_74272] or LOC9636089 [SELMODRAFT_87683] | -
Uridine ribohydrolase | H2O + uridine <-> uracil + beta-D-ribose | intracellular | 3.2.2.3 | LOC9645032 [SELMODRAFT_180819] | -
5,6-Dihydrouracil:NADP+ oxidoreductase | H(+) + uracil + NADPH <-> NADP(+) + 5,6-dihydrouracil | intracellular | 1.3.1.1, 1.3.1.2 | LOC9654267 [SELMODRAFT_80950] or LOC9633137 [SELMODRAFT_88846] | -
5,6-Dihydrouracil amidohydrolase | H2O + 5,6-dihydrouracil <-> H(+) + N-carbamoyl-beta-alaninate | intracellular | 3.5.2.2 | LOC9655358 [SELMODRAFT_83918] | -
5,6-Dihydrouracil:NAD+ oxidoreductase | H(+) + NADH(2-) + uracil <-> 5,6-dihydrouracil + NAD(+) | intracellular | 1.3.1.1 | LOC9654267 [SELMODRAFT_80950] or LOC9633137 [SELMODRAFT_88846] | -
(S)-dihydroorotate:NAD+ oxidoreductase | H(+) + NADH(2-) + orotate <-> (S)-dihydroorotate + NAD(+) | intracellular | 1.3.1.14, 1.3.3.2, 1.3.99.11 | LOC9631151 [SELMODRAFT_440247] or LOC9634638 [SELMODRAFT_84627] | -
(S)-dihydroorotate amidohydrolase | H2O + (S)-dihydroorotate <-> H(+) + N-carbamoyl-L-aspartate(2-) | intracellular | 3.5.2.3 | LOC9634883 [SELMODRAFT_179295] or LOC9652270 [SELMODRAFT_86169] | -
carbamoyl-phosphate:L-aspartate carbamoyltransferase | H(+) + N-carbamoyl-L-aspartate(2-) + phosphate <-> carbamoyl phosphate(2-) + L-aspartate(1-) | intracellular | 2.1.3.2 | LOC9629848 [SELMODRAFT_129301] | -
hydrogen-carbonate:L-glutamine amido-ligase (ADP-forming, carbamate-phosphorylating) | H2O + 2 ATP + L-glutamine zwitterion + bicarbonate <-> 2 H(+) + carbamoyl phosphate(2-) + 2 ADP + L-glutamate + phosphate | intracellular | 6.3.5.5 | LOC9649851 [SELMODRAFT_124090] or LOC9647252 [SELMODRAFT_420859] or LOC9639611 [SELMODRAFT_429828] or LOC9645323 [SELMODRAFT_440891] | -
UTP:L-glutamine amido-ligase (ADP-forming) | 2 H(+) + CTP(3-) + ADP + L-glutamate + phosphate <-> UTP (3-) + H2O + ATP + L-glutamine zwitterion | intracellular | 6.3.4.2 | LOC9640472 [SELMODRAFT_96554] | -
ATP:UDP phosphotransferase | H(+) + UDP + ATP <-> UTP (3-) + ADP | intracellular | 2.7.4.6 | LOC9653659 [SELMODRAFT_109077] or LOC9658287 [SELMODRAFT_114076] or LOC9661744 [SELMODRAFT_162298] or LOC9631996 [SELMODRAFT_171292] or LOC9636452 [SELMODRAFT_228272] or LOC9656149 [SELMODRAFT_443584] or LOC9646895 [SELMODRAFT_77448] | -
UTP phosphohydrolase | H(+) + H(+) + UDP + phosphate <-> UTP (3-) + H2O | intracellular | 3.1.3.31, 3.1.3.8, 3.6.1.15, 3.6.1.28, 3.6.1.3, 3.6.1.39, 3.6.1.5, 3.6.1.6, 3.6.1.9, 3.6.3.44, 3.6.4.1, 3.6.4.12, 3.6.4.13, 3.6.4.2, 3.6.4.8, 3.6.4.9 | LOC9633815 [SELMODRAFT_233281] or LOC9641848 [SELMODRAFT_94922] | -
Uridine triphosphate pyrophosphohydrolase | H(+) + diphosphate(3-) + UMP(2-) <-> UTP (3-) + H2O | intracellular | 3.1.3.31, 3.1.4.1, 3.6.1.19, 3.6.1.23, 3.6.1.8, 3.6.1.9 | LOC9641955 [SELMODRAFT_74723] | -
(S)-dihydroorotate:quinone oxidoreductase | orotate + a quinol <-> a quinone + (S)-dihydroorotate | intracellular | 1.3.5.2 | LOC9631151 [SELMODRAFT_440247] or LOC9634638 [SELMODRAFT_84627] | -
(S)-dihydroorotate:fumarate oxidoreductase | orotate + succinate(2-) <-> (S)-dihydroorotate + fumarate(2-) | intracellular | 1.3.98.1 | LOC9631151 [SELMODRAFT_440247] or LOC9634638 [SELMODRAFT_84627] | -
5,6-Dihydrothymine:NAD+ oxidoreductase | H(+) + NADH(2-) + thymine <-> 5,6-dihydrothymine + NAD(+) | intracellular | 1.3.1.1 | LOC9654267 [SELMODRAFT_80950] or LOC9633137 [SELMODRAFT_88846] | -
5,6-Dihydrothymine:NADP+ oxidoreductase | H(+) + thymine + NADPH <-> NADP(+) + 5,6-dihydrothymine | intracellular | 1.3.1.2 | LOC9654267 [SELMODRAFT_80950] or LOC9633137 [SELMODRAFT_88846] | -
5,6-Dihydrothymine amidohydrolase | H2O + 5,6-dihydrothymine <-> H(+) + 3-ureido-isobutyrate | intracellular | 3.5.2.2 | LOC9655358 [SELMODRAFT_83918] | -
NADPH:oxidized-thioredoxin oxidoreductase | H(+) + thioredoxin disulfide + NADPH <-> thioredoxin + NADP(+) | intracellular | 1.6.4.5, 1.8.1.9 | LOC9652053 [SELMODRAFT_143610] or LOC9642980 [SELMODRAFT_231788] or LOC9629215 [SELMODRAFT_448802] | -
2'-Deoxyuridine 5'-diphosphate:oxidized-thioredoxin 2'-oxidoreductase | thioredoxin + UDP <-> thioredoxin disulfide + H2O + dUDP | intracellular | 1.17.4.1 | LOC9644996 [SELMODRAFT_156827] or LOC9642582 [SELMODRAFT_173451] or LOC9645272 [SELMODRAFT_175019] | -
2'-Deoxycytidine diphosphate:oxidized-thioredoxin 2'-oxidoreductase | thioredoxin + CDP <-> thioredoxin disulfide + H2O + dCDP | intracellular | 1.17.4.1 | LOC9644996 [SELMODRAFT_156827] or LOC9642582 [SELMODRAFT_173451] or LOC9645272 [SELMODRAFT_175019] | -
ATP:dCDP phosphotransferase | H(+) + ATP + dCDP <-> dCTP(3-) + ADP | intracellular | 2.7.4.6 | LOC9653659 [SELMODRAFT_109077] or LOC9658287 [SELMODRAFT_114076] or LOC9661744 [SELMODRAFT_162298] or LOC9631996 [SELMODRAFT_171292] or LOC9636452 [SELMODRAFT_228272] or LOC9656149 [SELMODRAFT_443584] or LOC9646895 [SELMODRAFT_77448] | -
ATP:dCMP phosphotransferase | dCDP + ADP <-> dCMP(2-) + ATP | intracellular | 2.7.4.14, 2.7.4.25, 2.7.4.- | LOC9658757 [SELMODRAFT_235054] | -
2'-Deoxycytidine 5'-monophosphate phosphohydrolase | H2O + dCMP(2-) <-> 2'-deoxycytidine + phosphate | intracellular | 3.1.3.-, 3.1.3.5 | SELMODRAFT_14959 or SELMODRAFT_441080 or LOC9655794 [SELMODRAFT_74272] or LOC9636089 [SELMODRAFT_87683] | -
dCDP nucleotidohydrolase | H2O + dCDP <-> H(+) + dCMP(2-) + phosphate | intracellular | 3.6.1.12, 3.6.1.15, 3.6.1.19, 3.6.1.6, 3.6.1.9 | LOC9658757 [SELMODRAFT_235054] | -
uracil hydro-lyase (adding D-ribose 5-phosphate;pseudouridine-5'-phosphate-forming) | H2O + pseudouridine 5'-phosphate(2-) <-> uracil + D-ribose 5-phosphate | intracellular | 3.2.-.-, 4.2.1.70 | LOC9644059 [SELMODRAFT_234513] or LOC9636775 [SELMODRAFT_413362] | -
CTP phosphohydrolase | H2O + CTP(3-) <-> H(+) + CDP + phosphate | intracellular | 3.1.3.2, 3.1.3.8, 3.1.4.16, 3.1.4.37, 3.6.1.15, 3.6.1.28, 3.6.1.3, 3.6.1.5, 3.6.1.6, 3.6.1.9, 3.6.3.44, 3.6.4.1, 3.6.4.12, 3.6.4.13, 3.6.4.2, 3.6.4.8, 3.6.4.9 | LOC9633815 [SELMODRAFT_233281] or LOC9641848 [SELMODRAFT_94922] | -
ATP:CDP phosphotransferase | H(+) + CDP + ATP <-> CTP(3-) + ADP | intracellular | 2.7.4.3, 2.7.4.6 | LOC9653659 [SELMODRAFT_109077] or LOC9658287 [SELMODRAFT_114076] or LOC9661744 [SELMODRAFT_162298] or LOC9631996 [SELMODRAFT_171292] or LOC9636452 [SELMODRAFT_228272] or LOC9656149 [SELMODRAFT_443584] or LOC9646895 [SELMODRAFT_77448] | -
CDP phosphohydrolase | H2O + CDP <-> H(+) + CMP + phosphate | intracellular | 3.1.3.2, 3.1.3.31, 3.1.4.16, 3.1.4.37, 3.6.1.15, 3.6.1.5, 3.6.1.6, 3.6.1.9, 3.6.4.9 | LOC9633815 [SELMODRAFT_233281] or LOC9641848 [SELMODRAFT_94922] | -
ATP:CMP phosphotransferase | CDP + ADP <-> ATP + CMP | intracellular | 2.7.4.14, 2.7.4.25, 2.7.4.3 | LOC9658757 [SELMODRAFT_235054] | -

Genes: LOC9644996, LOC9642582, LOC9645272, LOC9637656, LOC9644102, LOC9658757, LOC9649851, LOC9647252, LOC9639611, LOC9645323, LOC9629848, LOC9634883, LOC9652270, LOC9635814, LOC9635450, LOC9657312, LOC9656549, LOC9635320, LOC9646182, LOC9646588, LOC9649759, LOC9633803, LOC9633884, LOC9635595, LOC9644591, LOC9656713, LOC9657454, LOC9662703, LOC9638622, LOC9662260, SELMODRAFT_137778, rpoC2, LOC9630865, LOC9640680, LOC9630425, LOC9650049, LOC9651557, LOC9642202, LOC9642373, LOC9654628, LOC9653015, LOC9635869, LOC9632496, LOC9648845, SELMODRAFT_233747, LOC9646487, SELMODRAFT_236845, LOC9641079, LOC9634924, LOC9650082, LOC9657698, LOC9660351, LOC9653612, LOC9638767, LOC9653809, LOC9638332, SELMODRAFT_49918, LOC9642714, LOC9641495, LOC9630483, LOC9643716, LOC9655372, LOC9632580, LOC9642356, rpoB, rpoC1, rpoA, LOC9653659, LOC9658287, LOC9661744, LOC9631996, LOC9636452, LOC9656149, LOC9646895, LOC9640472, LOC9633815, LOC9641848, LOC9656061, LOC9637290, LOC9630863, SELMODRAFT_14959, SELMODRAFT_441080, LOC9655794, LOC9636089, LOC9645032, LOC9654267, LOC9633137, LOC9655358, LOC9633157, LOC9632243, LOC9631810, LOC9652053, LOC9642980, LOC9629215, LOC9660127, LOC9647377, LOC9648149, SELMODRAFT_135234, LOC9637026, LOC9651189, LOC9643052, LOC9638834, LOC9641231, LOC9648226, LOC9632387, LOC9640238, SELMODRAFT_442263, SELMODRAFT_445541, LOC9661796, LOC9662178, LOC9654386, LOC9633347, SELMODRAFT_88436, LOC9630949, LOC9641662, LOC9645523, LOC9637932, LOC9641955, LOC9635516, LOC9649903, LOC9630071, LOC9642745, LOC9648081, LOC9661357, LOC9631151, LOC9634638, LOC9644059, LOC9636775

Subsystem: Pyrimidine metabolism